L-alanine degradation via dehydrogenase pathway in Streptomyces alkaliterrae

Class: Amino-acid degradation. Proteins placed by automatic annotation (unreviewed entries).

Sub-pathway: NH(3) and pyruvate from L-alanine
Step 1 of 1: alanine dehydrogenase (EC 1.4.1.1). Genes: ald (FNX44_023510, A0A5P0YWW5)
  L-alanine + NAD(+) + H2O = pyruvate + NH4(+) + NADH + H(+) [RHEA:18405]
